One subsystem of EMBL GEMs Desulfovibrio fairfieldensis CCUG 45958, a genome-scale metabolic model of Desulfovibrio fairfieldensis CCUG 45958: 5 reactions and 2 genes.
The model file names no subsystems; reactions are grouped by the subsystem or pathway that their identifiers have in BiGG, VMH, KEGG or MetaCyc, so a group may be only a fragment of its pathway.

1. Aldehyde dehydrogenase  aminoacetaldehyde  NAD
   H2O + NAD+ + Aminoacetaldehyde → Glycine + H+ + NADH  (cytosol)

2. Arabinose reductase, EC 1.1.1.2, 1.1.1.21
   L-Arabinose + H+ + NADPH ⇌ NADP+ + L Arabinitol  (cytosol)
   Genes: WP_062252201.1

3. Glyoxalate carboligase, EC 4.1.1.47
   2 Glyoxylate + H+ → CO2 + 2 Hydroxy 3 oxopropanoate  (cytosol)

4. 2 hydroxy 3 oxopropionate reductase  NAD, EC 1.1.1, 1.1.1.60
   (R)-Glycerate + NAD+ ⇌ H+ + NADH + 2 Hydroxy 3 oxopropanoate  (cytosol)
   Genes: WP_062252179.1

5. Succinate dehydrogenase
   FADH2 [cytosol] + 2 H+ [extracellular space] + Menaquinone 7 [cytosol] → FAD [cytosol] + 2 H+ [cytosol] + Menaquinol 7 [cytosol]

Subsystem: Carbohydrates and related molecules